Glutathione metabolism in Psychrobacter glaciei
Subsystem of Psychrobacter_glaciei_S2_bc02__testmultiplegenomes_RAST_fbamodel_SEED_model (TheMEMOLab/SalmonMicrobialGenomeAtlas_SMGA), a genome-scale metabolic model of Psychrobacter glaciei. It holds 6 reactions and 10 genes.
The model file names no subsystems; reactions are grouped by the subsystem or pathway that their identifiers have in BiGG, VMH, KEGG or MetaCyc, so a group may be only a fragment of its pathway.

1. gamma-L-Glutamyl-L-cysteine:glycine ligase (ADP-forming), EC 6.3.2.3
   ATP + Glycine + gamma-Glutamylcysteine → ADP + Phosphate + GSH + H+  (cytosol_0)
   Genes: Psychrobacter_glaciei_S2_bc02__testmultiplegenomes.RAST.CDS.1404

2. Glutathione:hydrogen-peroxide oxidoreductase, EC 1.11.1.9
   H2O2 + 2 GSH → 2 H2O + Oxidized glutathione  (cytosol_0)
   Genes: Psychrobacter_glaciei_S2_bc02__testmultiplegenomes.RAST.CDS.2987

3. glutathione:NADP+ oxidoreductase, EC 1.6.4.2, 1.8.1.7
   NADP + 2 GSH ⇌ NADPH + H+ + Oxidized glutathione  (cytosol_0)
   Genes: Psychrobacter_glaciei_S2_bc02__testmultiplegenomes.RAST.CDS.1331

4. glutathione gamma glutamylaminopeptidase, EC 2.3.2.2, 3.4.19.13
   H2O + GSH ⇌ L-Glutamate + Cys-Gly  (cytosol_0)
   Genes: Psychrobacter_glaciei_S2_bc02__testmultiplegenomes.RAST.CDS.190 or Psychrobacter_glaciei_S2_bc02__testmultiplegenomes.RAST.CDS.189

5. L-Glutamate:L-cysteine gamma-ligase (ADP-forming), EC 6.3.2.2
   ATP + L-Glutamate + L-Cysteine → ADP + Phosphate + H+ + gamma-Glutamylcysteine  (cytosol_0)
   Genes: Psychrobacter_glaciei_S2_bc02__testmultiplegenomes.RAST.CDS.2033 or Psychrobacter_glaciei_S2_bc02__testmultiplegenomes.RAST.CDS.2032

6. L cysteinylglycine dipeptidase, EC 3.4.11.1, 3.4.11.2, 3.4.11.23
   H2O + Cys-Gly ⇌ Glycine + L-Cysteine  (cytosol_0)
   Genes: Psychrobacter_glaciei_S2_bc02__testmultiplegenomes.RAST.CDS.2612 or Psychrobacter_glaciei_S2_bc02__testmultiplegenomes.RAST.CDS.62 or Psychrobacter_glaciei_S2_bc02__testmultiplegenomes.RAST.CDS.2045